Fatty acid biosynthesis in Neobacillus notoginsengisoli

Class: Lipid metabolism. Proteins placed by automatic annotation (unreviewed entries).

Member: beta-ketoacyl-[acyl-carrier-protein] synthase III (EC 2.3.1.180); branched-chain beta-ketoacyl-[acyl-carrier-protein] synthase (EC 2.3.1.300). Genes: fabH (D1B31_00585, A0A417YZA2)
  malonyl-[ACP] + acetyl-CoA + H(+) = 3-oxobutanoyl-[ACP] + CO2 + CoA [RHEA:12080]
  2-methylpropanoyl-CoA + malonyl-[ACP] + H(+) = 4-methyl-3-oxopentanoyl-[ACP] + CO2 + CoA [RHEA:42268]
  butanoyl-CoA + malonyl-[ACP] + H(+) = 3-oxohexanoyl-[ACP] + CO2 + CoA [RHEA:42248]
  3-methylbutanoyl-CoA + malonyl-[ACP] + H(+) = 5-methyl-3-oxohexanoyl-[ACP] + CO2 + CoA [RHEA:42272]
  hexanoyl-CoA + malonyl-[ACP] + H(+) = 3-oxooctanoyl-[ACP] + CO2 + CoA [RHEA:42256]
  propanoyl-CoA + malonyl-[ACP] + H(+) = 3-oxopentanoyl-[ACP] + CO2 + CoA [RHEA:42244]
  (2S)-2-methylbutanoyl-CoA + malonyl-[ACP] + H(+) = (4S)-4-methyl-3-oxohexanoyl-[ACP] + CO2 + CoA [RHEA:42276]
  heptanoyl-CoA + malonyl-[ACP] + H(+) = 3-oxononanoyl-[ACP] + CO2 + CoA [RHEA:42260]
  pentanoyl-CoA + malonyl-[ACP] + H(+) = 3-oxoheptanoyl-[ACP] + CO2 + CoA [RHEA:42252]
Member: 3-oxoacyl-[acyl-carrier-protein] reductase (EC 1.1.1.100). Genes: fabG (D1B31_17150, A0A417YR15)
  a (3R)-hydroxyacyl-[ACP] + NADP(+) = a 3-oxoacyl-[ACP] + NADPH + H(+) [RHEA:17397]
Member: beta-ketoacyl-[acyl-carrier-protein] synthase I (EC 2.3.1.41); beta-ketoacyl-[acyl-carrier-protein] synthase II (EC 2.3.1.179). Genes: fabF (D1B31_00590, A0A417YZU2)
  a fatty acyl-[ACP] + malonyl-[ACP] + H(+) = a 3-oxoacyl-[ACP] + holo-[ACP] + CO2 [RHEA:22836]
  (9Z)-hexadecenoyl-[ACP] + malonyl-[ACP] + H(+) = 3-oxo-(11Z)-octadecenoyl-[ACP] + holo-[ACP] + CO2 [RHEA:55040]
Other members. Genes: acpP (D1B31_17145, A0A417YQQ9), accB (D1B31_09250, A0A417YUY8)
